UMP biosynthesis via de novo pathway in Aureimonas pseudogalii

Class: Pyrimidine metabolism. Proteins placed by automatic annotation (unreviewed entries).

Sub-pathway: (S)-dihydroorotate from bicarbonate
Step 1 of 3: carbamoyl-phosphate synthase (glutamine-hydrolyzing) (EC 6.3.5.5); glutaminase (EC 3.5.1.2). Genes: carA (GGR04_000142, A0A7W6E7S7)
  hydrogencarbonate + L-glutamine + 2 ATP + H2O = carbamoyl phosphate + L-glutamate + 2 ADP + phosphate + 2 H(+) [RHEA:18633]
  L-glutamine + H2O = L-glutamate + NH4(+) [RHEA:15889]
Step 1 of 3: carbamoyl-phosphate synthase (glutamine-hydrolyzing) (EC 6.3.5.5); carbamoyl-phosphate synthase (ammonia) (EC 6.3.4.16). Genes: carB (GGR04_000145, A0A7W6E8R1)
  hydrogencarbonate + L-glutamine + 2 ATP + H2O = carbamoyl phosphate + L-glutamate + 2 ADP + phosphate + 2 H(+) [RHEA:18633]
  hydrogencarbonate + NH4(+) + 2 ATP = carbamoyl phosphate + 2 ADP + phosphate + 2 H(+) [RHEA:18029]
Step 2 of 3: aspartate carbamoyltransferase (EC 2.1.3.2). Genes: pyrB (GGR04_002590, A0A7W6MK13)
  carbamoyl phosphate + L-aspartate = N-carbamoyl-L-aspartate + phosphate + H(+) [RHEA:20013]

Sub-pathway: orotate from (S)-dihydroorotate (quinone route)
Step 1 of 1: dihydroorotate dehydrogenase (quinone) (EC 1.3.5.2). Genes: pyrD (GGR04_001831, A0A7W6EGN7)
  (S)-dihydroorotate + a quinone = orotate + a quinol [RHEA:30187]

Sub-pathway: UMP from orotate
Step 1 of 2: orotate phosphoribosyltransferase (EC 2.4.2.10). Genes: pyrE (GGR04_002786, A0A7W6H5I9)
  orotidine 5'-phosphate + diphosphate = orotate + 5-phospho-alpha-D-ribose 1-diphosphate [RHEA:10380]
Step 2 of 2: orotidine-5'-phosphate decarboxylase (EC 4.1.1.23). Genes: pyrF (GGR04_001570, A0A7W6EBD4)
  orotidine 5'-phosphate + H(+) = UMP + CO2 [RHEA:11596]
